# Thiamine metabolism - Sphingomonas radiodurans
KEGG pathway srad00730
Organism: Sphingomonas radiodurans (Prokaryotes > Bacteria > Alphaproteobacteria > Sphingomonas)
Projected from a reference pathway through KEGG orthologs, so not all of it need apply to this organism.
Class: Metabolism > Metabolism of cofactors and vitamins

Thiamine biosynthesis, archaea, AIR (+ NAD+) => TMP/TPP (module M00896, partly present):
1) Glycine + NAD+ => ADP-5-ethyl-4-methylthiazole-2-carboxylate. Reaction R12026. No gene is listed for this step.
2) ADP-5-ethyl-4-methylthiazole-2-carboxylate => 2-(2-Carboxy-4-methylthiazol-5-yl)ethyl phosphate. Reaction R10711. No gene is listed for this step.
3) New starting compound: Aminoimidazole ribotide => 4-Amino-2-methyl-5-(phosphooxymethyl)pyrimidine. Aminoimidazole ribotide + S-Adenosyl-L-methionine <=> 4-Amino-2-methyl-5-(phosphooxymethyl)pyrimidine + 5'-Deoxyadenosine + L-Methionine + Formate + CO (R03472, EC 4.1.99.17). Catalysed by phosphomethylpyrimidine synthase: thiC (LLW23_12410).
4) 4-Amino-2-methyl-5-(phosphooxymethyl)pyrimidine => 4-Amino-5-hydroxymethyl-2-methylpyrimidine diphosphate. Reaction R04509. No gene is listed for this step.
5) 4-Amino-5-hydroxymethyl-2-methylpyrimidine diphosphate + 2-(2-Carboxy-4-methylthiazol-5-yl)ethyl phosphate => Thiamin monophosphate. 4-Amino-5-hydroxymethyl-2-methylpyrimidine diphosphate + 2-(2-Carboxy-4-methylthiazol-5-yl)ethyl phosphate <=> Thiamin monophosphate + Diphosphate + CO2 (R10712, EC 2.5.1.3). Catalysed by thiamine-phosphate pyrophosphorylase: thiE (LLW23_17385).
6) Thiamin monophosphate => Thiamin diphosphate. ATP + Thiamin monophosphate <=> ADP + Thiamin diphosphate (R00617, EC 2.7.4.16). Catalysed by thiamine-monophosphate kinase: thiL (LLW23_10155).

Further reactions:
* 1-Deoxy-D-xylulose 5-phosphate + Iminoglycine + Thiocarboxy-[sulfur-carrier protein] => 2-[(2R,5Z)-2-Carboxy-4-methylthiazol-5(2H)-ylidene]ethyl phosphate. 1-Deoxy-D-xylulose 5-phosphate + Iminoglycine + Thiocarboxy-[sulfur-carrier protein] <=> 2-[(2R,5Z)-2-Carboxy-4-methylthiazol-5(2H)-ylidene]ethyl phosphate + Sulfur-carrier protein + 2 H2O (R10247, EC 2.8.1.10). Catalysed by thiazole synthase: thiS (LLW23_16320).
* Thiamin monophosphate => Thiamine. Thiamin monophosphate + H2O <=> Thiamine + Orthophosphate (R02135, EC 3.1.3.100). Catalysed by ribosome biogenesis GTPase / thiamine phosphate phosphatase: rsgA (LLW23_07155).
* 4-Amino-5-hydroxymethyl-2-methylpyrimidine diphosphate + 4-Methyl-5-(2-phosphooxyethyl)thiazole => Thiamin monophosphate. 4-Amino-5-hydroxymethyl-2-methylpyrimidine diphosphate + 4-Methyl-5-(2-phosphooxyethyl)thiazole <=> Diphosphate + Thiamin monophosphate (R03223, EC 2.5.1.3). Catalysed by thiamine-phosphate pyrophosphorylase: thiE.
* Thiamin diphosphate => Thiamin monophosphate. Thiamin diphosphate + H2O <=> Thiamin monophosphate + Orthophosphate (R00615, EC 3.6.1.-). Catalysed by ribosome biogenesis GTPase / thiamine phosphate phosphatase: rsgA.
* Thiamin diphosphate => Thiamin triphosphate. Thiamin diphosphate + ADP <=> Thiamin triphosphate + AMP (R11319, EC 2.7.4.3). Catalysed by adenylate kinase: LLW23_03065.
* D-Glyceraldehyde 3-phosphate + Pyruvate => 1-Deoxy-D-xylulose 5-phosphate. Pyruvate + D-Glyceraldehyde 3-phosphate <=> 1-Deoxy-D-xylulose 5-phosphate + CO2 (R05636, EC 2.2.1.7). Catalysed by 1-deoxy-D-xylulose-5-phosphate synthase: dxs (LLW23_02455).
* [Enzyme]-cysteine + L-Cysteine => [Enzyme]-S-sulfanylcysteine. [Enzyme]-cysteine + L-Cysteine <=> [Enzyme]-S-sulfanylcysteine + L-Alanine (R07460, EC 2.8.1.7). Catalysed by cysteine desulfurase: LLW23_00555, LLW23_00560.
